Organism: Vigna angularis

Inferred computationally, by protein orthology, from the curated rice pathway; names of forms and residue numbers follow that pathway's proteins.

Steps (the source gives no order):

(1) (22alpha)-hydroxy-campest-4-en-3-one+NADPH->(22alpha)-hydroxy-5alpha-campestan-3-one+NADP+
Inputs: (22alpha)-hydroxy-campest-4-en-3-one + NADPH + H+
Outputs: (22alpha)-hydroxy-5alpha-campestan-3-one + NADP+
Takes place in: cytosol
Enzyme or catalyst: 3-oxo-5-alpha-steroid 4-dehydrogenase, 3-oxo-5-alpha-steroid 4-dehydrogenase activity (EC 1.3.99.5)
Where:
  (22alpha)-hydroxy-campest-4-en-3-one = (22S)-22-hydroxycampest-4-en-3-one
  (22alpha)-hydroxy-5alpha-campestan-3-one = (5alpha,22S,24R)-22-hydroxyergostan-3-one
  3-oxo-5-alpha-steroid 4-dehydrogenase = any of LR48_Vigan03g103200, LR48_Vigan07g042900, LR48_Vigan08g178100, Homologues of 3-oxo-5-alpha-steroid 4-dehydrogenase (LOC_OS07G06800.1)
  Homologues of 3-oxo-5-alpha-steroid 4-dehydrogenase (LOC_OS07G06800.1) = any of LOC108345163, LR48_Vigan10g135500

(2) campest-4-en-3-one+NADPH->(5alpha)-campestan-3-one+NADP+
Inputs: campest-4-en-3-one + NADPH + H+
Outputs: (5alpha)-campestan-3-one + NADP+
Takes place in: cytosol
Enzyme or catalyst: LR48_Vigan03g103200, oxidoreductase activity, acting on the CH-CH group of donors, NAD or NADP as acceptor (EC 1.3.1)

Participating genes (5): LOC108345163, LR48_Vigan03g103200, LR48_Vigan07g042900, LR48_Vigan08g178100, LR48_Vigan10g135500

These steps make up the pathway: Brassinosteroid biosynthesis II
Plant Reactome R-VAN-1119456; GO: brassinosteroid biosynthetic process (GO:0016132)

Part of: Hormone signaling, transport, and metabolism